Regulon: KN539214.1_FG008 targets
Species: Oryza longistaminata
Database: PlantRegMap
Method: promoter scan with the factor's binding motif, no further support

Genes with the motif in their promoter (520):
KN539608.1_FG009, KN539155.1_FG016, AMDW01038142.1_FG001, KN539410.1_FG004, KN539057.1_FG009, KN544648.1_FG001, KN539010.1_FG007, KN539230.1_FG013, KN539400.1_FG002, KN542733.1_FG002, KN538711.1_FG003, AMDW01047145.1_FG001, KN540421.1_FG002, KN539481.1_FG008, KN539206.1_FG005, KN539397.1_FG003, KN541659.1_FG002, KN540859.1_FG002, KN540420.1_FG001, KN538684.1_FG211, KN538964.1_FG001, KN539304.1_FG008, KN538707.1_FG023, KN539220.1_FG010, KN541378.1_FG001,
KN540357.1_FG002, KN543129.1_FG002, KN539309.1_FG006, KN538994.1_FG001, KN539204.1_FG006, KN540900.1_FG001, KN543634.1_FG001, KN542668.1_FG001, KN539900.1_FG005, KN539186.1_FG017, KN539695.1_FG001, KN539567.1_FG005, KN538728.1_FG042, KN543512.1_FG001, KN538967.1_FG004, KN544061.1_FG001, KN539226.1_FG003, KN538768.1_FG020, KN539990.1_FG003, AMDW01040787.1_FG001, KN538696.1_FG095, KN542968.1_FG001, KN541208.1_FG001, KN539337.1_FG009, KN542173.1_FG002,
KN539242.1_FG011, KN539910.1_FG006, KN538731.1_FG035, KN538800.1_FG047, KN538756.1_FG011, KN539315.1_FG011, KN539819.1_FG002, KN539751.1_FG007, KN539390.1_FG003, KN538715.1_FG131, KN541038.1_FG003, KN542554.1_FG001, KN538758.1_FG042, KN542636.1_FG001, KN538742.1_FG013, KN539079.1_FG009, KN539483.1_FG010, KN539760.1_FG010, KN541570.1_FG002, KN540842.1_FG001, KN540992.1_FG004, KN541340.1_FG001, KN538914.1_FG003, KN540822.1_FG001, KN539773.1_FG004,
KN538989.1_FG017, KN539161.1_FG011, KN539682.1_FG005, KN539939.1_FG005, KN542922.1_FG002, AMDW01036475.1_FG001, KN540968.1_FG002, KN538682.1_FG020, KN539228.1_FG006, KN538750.1_FG014, KN539642.1_FG001, KN539468.1_FG003, KN539982.1_FG007, KN539514.1_FG003, KN538945.1_FG011, KN540431.1_FG004, KN540119.1_FG002, KN540655.1_FG002, KN540423.1_FG001, KN539991.1_FG005, KN540443.1_FG003, KN539561.1_FG006, KN538698.1_FG069, KN539427.1_FG005, KN541160.1_FG006,
KN539068.1_FG008, KN539953.1_FG001, KN539196.1_FG002, KN538681.1_FG301, KN540823.1_FG003, KN541268.1_FG004, KN540647.1_FG002, KN538681.1_FG144, KN540894.1_FG001, KN539701.1_FG004, KN540479.1_FG004, KN538693.1_FG002, KN539985.1_FG002, KN539291.1_FG006, KN538711.1_FG016, KN538724.1_FG007, KN539008.1_FG019, KN538831.1_FG061, KN539810.1_FG004, KN539733.1_FG004, KN539974.1_FG007, KN542428.1_FG001, KN539400.1_FG001, KN538781.1_FG011, KN538872.1_FG006,
KN539474.1_FG004, KN539254.1_FG008, KN538772.1_FG013, KN539290.1_FG004, KN541431.1_FG002, KN538691.1_FG050, KN540962.1_FG003, AMDW01037632.1_FG001, KN539011.1_FG014, KN539306.1_FG007, KN541086.1_FG003, KN539181.1_FG002, KN539532.1_FG003, KN539424.1_FG014, KN541466.1_FG001, KN539689.1_FG004, KN543619.1_FG001, AMDW01038892.1_FG001, KN541809.1_FG002, KN538780.1_FG050, KN539618.1_FG004, AMDW01040753.1_FG001, KN538725.1_FG060, KN538885.1_FG008, KN538767.1_FG003,
KN539006.1_FG005, KN538932.1_FG020, KN540354.1_FG004, KN538703.1_FG006, KN538745.1_FG072, KN543691.1_FG001, KN541105.1_FG005, KN538878.1_FG006, KN539310.1_FG017, KN539546.1_FG006, KN540184.1_FG010, KN541658.1_FG001, KN539037.1_FG007, KN538700.1_FG012, KN540388.1_FG003, KN539400.1_FG017, KN540600.1_FG008, KN539234.1_FG004, KN541756.1_FG001, KN541237.1_FG001, KN539412.1_FG009, KN538760.1_FG054, KN538682.1_FG251, KN539110.1_FG004, KN539235.1_FG005,
KN539214.1_FG008, KN539194.1_FG002, KN538768.1_FG010, KN540448.1_FG001, KN540634.1_FG002, KN538849.1_FG032, KN539529.1_FG003, KN539017.1_FG003, KN538781.1_FG016, KN539216.1_FG011, KN539320.1_FG010, KN538749.1_FG007, KN539022.1_FG002, KN541699.1_FG003, KN542964.1_FG002, KN541710.1_FG003, KN539396.1_FG001, KN542452.1_FG001, KN540800.1_FG005, KN538682.1_FG136, KN538682.1_FG179, KN539923.1_FG005, KN538893.1_FG037, KN539429.1_FG005, KN540513.1_FG002,
KN541662.1_FG003, KN540394.1_FG003, KN540929.1_FG004, KN540261.1_FG002, KN538709.1_FG093, KN540097.1_FG005, KN538770.1_FG031, KN538937.1_FG002, KN538993.1_FG006, KN538877.1_FG009, KN543465.1_FG002, KN538691.1_FG141, KN538704.1_FG004, KN538981.1_FG003, KN542797.1_FG001, KN538809.1_FG005, KN540204.1_FG005, KN541572.1_FG003, KN541799.1_FG003, KN538684.1_FG159, KN540503.1_FG005, KN541736.1_FG002, KN539939.1_FG002, KN540285.1_FG007, AMDW01040092.1_FG001,
KN538871.1_FG007, KN539224.1_FG008, KN540007.1_FG002, KN539604.1_FG002, KN540443.1_FG001, KN539537.1_FG003, KN542032.1_FG001, KN542273.1_FG002, KN539073.1_FG001, KN538683.1_FG044, KN540773.1_FG005, KN539408.1_FG003, KN539344.1_FG004, KN540859.1_FG001, KN541514.1_FG002, KN539755.1_FG006, KN538786.1_FG019, KN540408.1_FG006, KN545250.1_FG001, KN538761.1_FG033, KN539632.1_FG011, KN540345.1_FG009, KN541354.1_FG002, KN541960.1_FG004, AMDW01036445.1_FG001,
KN540516.1_FG006, KN547068.1_FG001, KN542917.1_FG002, KN539020.1_FG001, KN539019.1_FG008, KN538773.1_FG042, KN539237.1_FG004, KN540497.1_FG008, KN539457.1_FG008, KN538895.1_FG033, KN538691.1_FG058, KN539103.1_FG003, KN539943.1_FG002, KN538933.1_FG002, KN539699.1_FG003, KN541258.1_FG003, KN539170.1_FG001, AMDW01037287.1_FG001, KN540531.1_FG005, KN543087.1_FG001, KN539585.1_FG002, KN539385.1_FG010, KN539332.1_FG007, KN541151.1_FG001, KN538976.1_FG009,
KN538969.1_FG015, KN538749.1_FG036, KN539547.1_FG009, KN538701.1_FG056, KN539047.1_FG001, KN539789.1_FG004, KN539673.1_FG004, KN539560.1_FG003, KN541005.1_FG001, KN540865.1_FG002, KN539083.1_FG010, KN539556.1_FG001, KN542266.1_FG002, KN538684.1_FG015, KN539537.1_FG002, KN538980.1_FG004, KN541069.1_FG002, KN539077.1_FG009, KN538867.1_FG018, KN538713.1_FG097, KN538760.1_FG003, KN538817.1_FG006, KN539517.1_FG005, KN539614.1_FG001, KN538717.1_FG080,
KN538759.1_FG005, KN544715.1_FG001, KN540579.1_FG004, KN540345.1_FG006, KN540795.1_FG001, KN538893.1_FG004, KN539706.1_FG004, KN540443.1_FG004, KN540204.1_FG003, KN542200.1_FG002, KN538894.1_FG063, KN539171.1_FG013, KN540326.1_FG002, KN538717.1_FG081, KN538712.1_FG004, KN539587.1_FG006, KN540425.1_FG002, KN541673.1_FG003, KN540649.1_FG003, KN539326.1_FG004, KN539049.1_FG012, KN539260.1_FG012, KN539015.1_FG011, KN541438.1_FG002, KN542539.1_FG001,
KN538721.1_FG023, KN539214.1_FG002, KN540213.1_FG004, KN541424.1_FG001, KN543986.1_FG001, KN539404.1_FG004, KN542522.1_FG002, KN539674.1_FG002, KN540208.1_FG004, KN538807.1_FG055, KN538754.1_FG009, KN538898.1_FG006, KN539960.1_FG007, KN542830.1_FG003, KN542149.1_FG001, KN539508.1_FG009, KN539486.1_FG001, KN538868.1_FG013, KN539963.1_FG013, KN540237.1_FG003, KN543079.1_FG002, KN539345.1_FG002, KN539008.1_FG003, LTP1, KN539925.1_FG005,
KN539843.1_FG007, KN538876.1_FG046, KN539458.1_FG003, AMDW01037011.1_FG001, KN539827.1_FG009, AMDW01040364.1_FG001, KN538793.1_FG015, KN538781.1_FG002, KN538859.1_FG005, KN540431.1_FG001, KN538964.1_FG002, KN539879.1_FG006, KN538824.1_FG047, KN539813.1_FG002, KN539144.1_FG005, KN540191.1_FG001, KN539592.1_FG005, AMDW01068231.1_FG001, KN538727.1_FG010, KN538857.1_FG004, KN542116.1_FG003, KN540856.1_FG003, KN539946.1_FG005, KN540063.1_FG001, KN540872.1_FG003,
KN541657.1_FG001, KN540826.1_FG003, KN538837.1_FG034, KN539778.1_FG008, KN540418.1_FG001, KN541130.1_FG003, KN538684.1_FG196, KN541731.1_FG002, KN540886.1_FG005, KN540997.1_FG002, KN539202.1_FG006, KN538685.1_FG149, KN541804.1_FG001, KN539123.1_FG003, KN541348.1_FG003, KN538685.1_FG012, KN540846.1_FG002, KN539795.1_FG004, KN539641.1_FG001, KN539731.1_FG001, KN539625.1_FG006, AMDW01040320.1_FG001, KN542662.1_FG001, KN541374.1_FG001, KN539916.1_FG003,
KN539256.1_FG008, KN541104.1_FG001, KN539116.1_FG016, KN539135.1_FG001, KN542807.1_FG001, KN541160.1_FG001, KN543167.1_FG002, KN539126.1_FG005, KN539386.1_FG010, KN539142.1_FG006, KN539229.1_FG001, KN540823.1_FG004, KN539021.1_FG009, KN538707.1_FG010, KN538920.1_FG001, KN538894.1_FG060, KN540361.1_FG002, KN540705.1_FG002, KN541014.1_FG004, KN539239.1_FG004, KN539289.1_FG007, KN538695.1_FG073, KN539207.1_FG002, KN539513.1_FG009, KN539539.1_FG004,
KN539388.1_FG001, KN538701.1_FG054, KN540382.1_FG003, KN539175.1_FG013, KN538871.1_FG010, KN539491.1_FG011, KN538818.1_FG009, KN541388.1_FG004, KN538996.1_FG003, KN539850.1_FG005, KN542052.1_FG001, KN538864.1_FG005, KN538782.1_FG009, KN542617.1_FG001, KN538785.1_FG052, KN540194.1_FG005, KN538829.1_FG002, KN541732.1_FG003, AMDW01031826.1_FG001, KN539260.1_FG004, KN539647.1_FG008, KN538774.1_FG001, KN538811.1_FG010, KN540667.1_FG002, KN538899.1_FG012,
KN540431.1_FG003, KN539265.1_FG012, KN540651.1_FG001, KN538896.1_FG015, AMDW01036611.1_FG001, KN541982.1_FG004, KN543239.1_FG001, KN538960.1_FG011, KN538707.1_FG027, KN544812.1_FG001, KN538885.1_FG052, KN539546.1_FG007, KN540953.1_FG004, KN538901.1_FG015, KN539067.1_FG001, AMDW01040453.1_FG001, KN539091.1_FG021, KN540272.1_FG001, KN541911.1_FG001, KN539582.1_FG011, KN541133.1_FG003, KN540243.1_FG002, AMDW01035713.1_FG001, KN540922.1_FG003, KN538839.1_FG019,
KN539576.1_FG005, KN539309.1_FG008, KN538828.1_FG043, KN538744.1_FG009, KN538790.1_FG015, KN541930.1_FG001, KN540132.1_FG006, KN538728.1_FG006, KN541699.1_FG002, KN541718.1_FG001, KN543027.1_FG001, KN538702.1_FG076, KN540941.1_FG001, KN539384.1_FG010, KN540220.1_FG002, KN539041.1_FG011, KN539453.1_FG013, KN539810.1_FG002, KN539185.1_FG005, KN539344.1_FG009, KN539794.1_FG002, KN538681.1_FG103, KN538881.1_FG037, KN538759.1_FG033, KN538684.1_FG145,
KN540395.1_FG003, KN539248.1_FG002, KN541652.1_FG001, KN540458.1_FG002, KN538846.1_FG001, KN538895.1_FG024, KN538742.1_FG053, KN541294.1_FG001, KN538898.1_FG022, KN538838.1_FG014, KN538721.1_FG065, KN541164.1_FG004, KN538783.1_FG028, KN538685.1_FG151, KN539111.1_FG007, KN538881.1_FG009, KN540923.1_FG003, KN538754.1_FG007, KN539346.1_FG001, KN538733.1_FG011
